# Cytoskeleton organisation > microfilament network > actin organisation > regulator protein (WALLIN)

Organism: Trochodendron aralioides
Source: MapMan bin assignment (PLAZA 5.0)

Genes assigned to this bin (1):
- TAR374G1173

Identifier: 20.2.3.3
Parent bin: Cytoskeleton organisation > microfilament network > actin organisation
